Translation factors in Streptomonospora litoralis M2

Genome GCF_004323735.1 (Actinomycetota); 12 of 21 orthologous groups present.

- TufA, Translation elongation factor EF-Tu, a GTPase (COG0050): EKD16_RS20545 (WP_131100478.1, 397 aa)
- Pth, Peptidyl-tRNA hydrolase (COG0193; EC 3.1.1.29): EKD16_RS19865 (WP_131100143.1, 217 aa)
  an N-acyl-L-alpha-aminoacyl-tRNA + H2O = an N-acyl-L-amino acid + a tRNA + H(+)
- PrfA, Protein chain release factor RF1 (COG0216): EKD16_RS05080 (WP_131097328.1, 355 aa)
- Efp, Translation elongation factor P (EF-P)/translation initiation factor 5A (eIF-5A) (COG0231): EKD16_RS10175 (WP_131098162.1, 187 aa)
- Tsf, Translation elongation factor EF-Ts (COG0264): EKD16_RS19045 (WP_131099720.1, 278 aa)
- InfC, Translation initiation factor IF-3 (COG0290): EKD16_RS16240 (WP_242676999.1, 187 aa)
- InfA, Translation initiation factor IF-1 (COG0361): EKD16_RS20415 (WP_017593374.1, 73 aa)
- FusA, Translation elongation factor EF-G, a GTPase (COG0480): EKD16_RS04860 (WP_131097290.1, 719 aa), EKD16_RS20550 (WP_131100480.1, 704 aa)
- InfB, Translation initiation factor IF-2, a GTPase (COG0532): EKD16_RS18640 (WP_131099602.1, 1013 aa)
- PrfB, Protein chain release factor PrfB (COG1186): EKD16_RS04675 (WP_131097265.1, 372 aa), EKD16_RS10665 (WP_131098243.1, 146 aa)
- eRF1, Peptide chain release factor 1 (eRF1) (COG1503): EKD16_RS01150 (WP_131096662.1, 367 aa), EKD16_RS06425 (WP_131097540.1, 373 aa), EKD16_RS14575 (WP_207391303.1, 397 aa)
- PrfC, Peptide chain release factor RF-3 (COG4108): EKD16_RS17955 (WP_131099442.1, 542 aa)
Not found in this genome: SUI1 (COG0023), SUI2 (COG1093), GCD2 (COG1184), GCD7 (COG1601), TIF6 (COG1976), EFB1 (COG2092), SelB (COG3276), TEF1 (COG5256), GCD11 (COG5257)
